L-cysteine biosynthesis in Enterococcus plantarum

Class: Amino-acid biosynthesis. Proteins placed by automatic annotation (unreviewed entries).

Sub-pathway: L-cysteine from L-serine
Step 1 of 2: serine O-acetyltransferase (EC 2.3.1.30). Genes: cysE (CI088_16685, A0A2W3YPL3)
  L-serine + acetyl-CoA = O-acetyl-L-serine + CoA [RHEA:24560]
Step 2 of 2: cysteine synthase (EC 2.5.1.47). Genes: cysK (CI088_08480, A0A2W3YZQ4)
  O-acetyl-L-serine + hydrogen sulfide = L-cysteine + acetate [RHEA:14829]
